Proline degradation in Nodosilinea sp. E11

Genome GCF_032813545.1 (Cyanobacteriota); 2 of 2 orthologous groups present.

- AdhE, Succinate-semialdehyde dehydrogenase (COG1012; EC 1.2.1.16): RRF56_RS04980 (WP_317036526.1, 880 aa), RRF56_RS10305 (WP_317037553.1, 461 aa), RRF56_RS13720 (WP_317038205.1, 492 aa), RRF56_RS18325 (WP_317034601.1, 463 aa), RRF56_RS18365 (WP_317034609.1, 466 aa), RRF56_RS22795 (WP_317035442.1, 1000 aa)
  (1) succinate semialdehyde + NADP(+) + H2O = succinate + NADPH + 2 H(+). (2) succinate semialdehyde + NAD(+) + H2O = succinate + NADH + 2 H(+)
- PutA, Proline dehydrogenase (COG0506; EC 1.5.5.2): RRF56_RS22795 (WP_317035442.1, 1000 aa)
  L-proline + a quinone = (S)-1-pyrroline-5-carboxylate + a quinol + H(+)
